# Folate biosynthesis - Nibribacter ruber
KEGG pathway nib00790
Organism: Nibribacter ruber (Prokaryotes > Bacteria > Bacteroidota > Nibribacter)
Projected from a reference pathway through KEGG orthologs, so not all of it need apply to this organism.
Class: Metabolism > Metabolism of cofactors and vitamins

Tetrahydrofolate biosynthesis, GTP => THF (module M00126, complete in this genome)
1. GTP => Formamidopyrimidine nucleoside triphosphate. GTP + H2O <=> Formamidopyrimidine nucleoside triphosphate (R00428, EC 3.5.4.16). Catalysed by GTP cyclohydrolase IA: folE (GU926_15940).
2. Formamidopyrimidine nucleoside triphosphate => 2,5-Diaminopyrimidine nucleoside triphosphate. Formamidopyrimidine nucleoside triphosphate + H2O <=> 2,5-Diaminopyrimidine nucleoside triphosphate + Formate (R05046, EC 3.5.4.16). Catalysed by GTP cyclohydrolase IA: folE.
3. 2,5-Diaminopyrimidine nucleoside triphosphate <=> 2,5-Diamino-6-(5'-triphosphoryl-3',4'-trihydroxy-2'-oxopentyl)-amino-4-oxopyrimidine (R05048, EC 3.5.4.16). Catalysed by GTP cyclohydrolase IA: folE.
4. 2,5-Diamino-6-(5'-triphosphoryl-3',4'-trihydroxy-2'-oxopentyl)-amino-4-oxopyrimidine => 7,8-Dihydroneopterin 3'-triphosphate. 7,8-Dihydroneopterin 3'-triphosphate + H2O <=> 2,5-Diamino-6-(5'-triphosphoryl-3',4'-trihydroxy-2'-oxopentyl)-amino-4-oxopyrimidine (R04639, EC 3.5.4.16). Catalysed by GTP cyclohydrolase IA: folE.
5. 7,8-Dihydroneopterin 3'-triphosphate => Dihydroneopterin phosphate. Reaction R04638. No gene is listed for this step.
6. Dihydroneopterin phosphate => 7,8-Dihydroneopterin. Reaction R04621. No gene is listed for this step.
* Alternative to steps 5-6: 7,8-Dihydroneopterin 3'-triphosphate => 7,8-Dihydroneopterin. 7,8-Dihydroneopterin 3'-triphosphate + 3 H2O <=> 7,8-Dihydroneopterin + 3 Orthophosphate (R04620, EC 3.1.3.1). Catalysed by alkaline phosphatase D: GU926_12745.
7. 7,8-Dihydroneopterin => 6-(Hydroxymethyl)-7,8-dihydropterin. 7,8-Dihydroneopterin <=> Glycolaldehyde + 6-(Hydroxymethyl)-7,8-dihydropterin (R03504, EC 4.1.2.25). Catalysed by 7,8-dihydroneopterin aldolase/epimerase/oxygenase: folB (GU926_16080).
8. 6-(Hydroxymethyl)-7,8-dihydropterin => 6-Hydroxymethyl-7,8-dihydropterin diphosphate. ATP + 6-(Hydroxymethyl)-7,8-dihydropterin <=> AMP + 6-Hydroxymethyl-7,8-dihydropterin diphosphate (R03503, EC 2.7.6.3). Catalysed by 2-amino-4-hydroxy-6-hydroxymethyldihydropteridine diphosphokinase: folK (GU926_05300).
9. From the product of step 7: 6-(Hydroxymethyl)-7,8-dihydropterin => Dihydropteroate. 6-(Hydroxymethyl)-7,8-dihydropterin + 4-Aminobenzoate <=> Dihydropteroate + H2O (R03066, EC 2.5.1.15). Catalysed by dihydropteroate synthase: folP (GU926_14205).
10. From the product of step 8: 6-Hydroxymethyl-7,8-dihydropterin diphosphate => Dihydropteroate. 6-Hydroxymethyl-7,8-dihydropterin diphosphate + 4-Aminobenzoate <=> Diphosphate + Dihydropteroate (R03067, EC 2.5.1.15). Catalysed by dihydropteroate synthase: folP.
11. Dihydropteroate => Dihydrofolate. ATP + Dihydropteroate + L-Glutamate <=> ADP + Orthophosphate + Dihydrofolate (R02237, EC 6.3.2.12, 6.3.2.17). Catalysed by dihydrofolate synthase / folylpolyglutamate synthase: GU926_02305.
12. Dihydrofolate <=> Tetrahydrofolate. Tetrahydrofolate + NAD+ <=> Dihydrofolate + NADH + H+ (R00936, EC 1.5.1.3). Catalysed by dihydrofolate reductase: GU926_05975. Alternatively: Tetrahydrofolate + NADP+ <=> Dihydrofolate + NADPH + H+ (R00939, EC 1.5.1.3). Catalysed by dihydrofolate reductase: GU926_05975.

PreQ1 biosynthesis, GTP => 7-Aminomethyl-7-deazaguanine (module M00988, partly present)
1. GTP => Formamidopyrimidine nucleoside triphosphate. Reaction R00428 (folE), as in step 1 of module M00126.
2. Formamidopyrimidine nucleoside triphosphate => 2,5-Diaminopyrimidine nucleoside triphosphate. Reaction R05046 (folE), as in step 2 of module M00126.
3. 2,5-Diaminopyrimidine nucleoside triphosphate => 2,5-Diamino-6-(5'-triphosphoryl-3',4'-trihydroxy-2'-oxopentyl)-amino-4-oxopyrimidine. Reaction R05048 (folE), as in step 3 of module M00126.
4. 2,5-Diamino-6-(5'-triphosphoryl-3',4'-trihydroxy-2'-oxopentyl)-amino-4-oxopyrimidine => 7,8-Dihydroneopterin 3'-triphosphate. Reaction R04639 (folE), as in step 4 of module M00126.
5. 7,8-Dihydroneopterin 3'-triphosphate => 6-Carboxy-5,6,7,8-tetrahydropterin. 7,8-Dihydroneopterin 3'-triphosphate + H2O <=> 6-Carboxy-5,6,7,8-tetrahydropterin + Acetaldehyde + Triphosphate (R09959, EC 4.1.2.50). Catalysed by 6-pyruvoyltetrahydropterin/6-carboxytetrahydropterin synthase: GU926_06420, GU926_06870, GU926_15945.
6. 6-Carboxy-5,6,7,8-tetrahydropterin => 7-Carboxy-7-carbaguanine. 6-Carboxy-5,6,7,8-tetrahydropterin <=> 7-Carboxy-7-carbaguanine + Ammonia (R10002, EC 4.3.99.3). Catalysed by 7-carboxy-7-deazaguanine synthase: GU926_03230.
7. 7-Carboxy-7-carbaguanine => 7-Cyano-7-carbaguanine. Reaction R09978. No gene is listed for this step.
8. 7-Cyano-7-carbaguanine => 7-Aminomethyl-7-carbaguanine. Reaction R07605. No gene is listed for this step.

Further reactions
* GTP => 2,5-Diamino-6-(5-phospho-D-ribosylamino)pyrimidin-4(3H)-one. GTP + 4 H2O <=> Formate + 2,5-Diamino-6-(5-phospho-D-ribosylamino)pyrimidin-4(3H)-one + 2 Orthophosphate (R00425, EC 3.5.4.25). Catalysed by 3,4-dihydroxy 2-butanone 4-phosphate synthase / GTP cyclohydrolase II: GU926_16265.
* 7,8-Dihydroneopterin 3'-triphosphate => 6-Pyruvoyltetrahydropterin. 7,8-Dihydroneopterin 3'-triphosphate <=> 6-Pyruvoyltetrahydropterin + Triphosphate (R04286, EC 4.2.3.12). Catalysed by 6-pyruvoyltetrahydropterin/6-carboxytetrahydropterin synthase: GU926_06420, GU926_06870, GU926_15945.
* 7,8-Dihydroneopterin => 7,8-Dihydroxanthopterin. 7,8-Dihydroneopterin + Oxygen <=> 7,8-Dihydroxanthopterin + Formate + Glycolaldehyde (R11037, EC 1.13.11.81). Catalysed by 7,8-dihydroneopterin aldolase/epimerase/oxygenase: folB.
* 7,8-Dihydroneopterin <=> 7,8-Dihydromonapterin (R11073, EC 5.1.99.8). Catalysed by 7,8-dihydroneopterin aldolase/epimerase/oxygenase: folB.
* Dihydrofolate <=> Folate. Dihydrofolate + NAD+ <=> Folate + NADH + H+ (R02235, EC 1.5.1.3). Catalysed by dihydrofolate reductase: GU926_05975.
* Folate => Tetrahydrofolate. Tetrahydrofolate + 2 NAD+ <=> Folate + 2 NADH + 2 H+ (R00937, EC 1.5.1.3). Catalysed by dihydrofolate reductase: GU926_05975.
* Tetrahydrofolate <=> THF-L-glutamate. ATP + Tetrahydrofolate + L-Glutamate <=> ADP + Orthophosphate + THF-L-glutamate (R00942, EC 6.3.2.17). Catalysed by dihydrofolate synthase / folylpolyglutamate synthase: GU926_02305.
* Folate => Tetrahydrofolate. Tetrahydrofolate + 2 NADP+ <=> Folate + 2 NADPH + 2 H+ (R00940, EC 1.5.1.3). Catalysed by dihydrofolate reductase: GU926_05975.
* Dihydrofolate <=> Folate. Dihydrofolate + NADP+ <=> Folate + NADPH + H+ (R02236, EC 1.5.1.3). Catalysed by dihydrofolate reductase: GU926_05975.
* Tetrahydrobiopterin => 4a-Hydroxytetrahydrobiopterin. L-Phenylalanine + Tetrahydrobiopterin + Oxygen <=> L-Tyrosine + 4a-Hydroxytetrahydrobiopterin (R07211, EC 1.14.16.1). Catalysed by phenylalanine-4-hydroxylase: GU926_03660, GU926_03665.
* 4a-Hydroxytetrahydrobiopterin => Dihydrobiopterin. 4a-Hydroxytetrahydrobiopterin <=> Dihydrobiopterin + H2O (R04734, EC 4.2.1.96). Catalysed by 4a-hydroxytetrahydrobiopterin dehydratase: GU926_11675.
* 7,8-Dihydrobiopterin => Tetrahydrobiopterin. Tetrahydrobiopterin + NADP+ <=> 7,8-Dihydrobiopterin + NADPH + H+ (R11765, EC 1.5.1.3). Catalysed by dihydrofolate reductase: GU926_05975.
* Chorismate => 4-Amino-4-deoxychorismate. Chorismate + L-Glutamine <=> 4-Amino-4-deoxychorismate + L-Glutamate (R01716, EC 2.6.1.85). Catalysed by para-aminobenzoate synthetase component II: GU926_13480; para-aminobenzoate synthetase component I: GU926_02970.
* THF-polyglutamate <=> THF-polyglutamate. ATP + THF-polyglutamate(n) + L-Glutamate <=> ADP + Orthophosphate + THF-polyglutamate(n+1) (R04241, EC 6.3.2.17). Catalysed by dihydrofolate synthase / folylpolyglutamate synthase: GU926_02305.

Modules complete in this genome
* Tetrahydrofolate biosynthesis, GTP => THF (M00126)
